Peptidoglycan biosynthesis in Mangrovihabitans endophyticus

Class: Cell wall biogenesis. Proteins placed by automatic annotation (unreviewed entries).

Member: D-alanine--D-alanine ligase (EC 6.3.2.4). Genes: ddlA (GCM10012284_29090, A0A8J3BYG0), ddl (GCM10012284_41380, A0A8J3C2Z1), ddlA (GCM10012284_52010, A0A8J3FQN2)
  2 D-alanine + ATP = D-alanyl-D-alanine + ADP + phosphate + H(+) [RHEA:11224]
Member: UDP-N-acetylmuramate dehydrogenase (EC 1.3.1.98). Genes: murB (GCM10012284_15980, A0A8J3FNB4)
  UDP-N-acetyl-alpha-D-muramate + NADP(+) = UDP-N-acetyl-3-O-(1-carboxyvinyl)-alpha-D-glucosamine + NADPH + H(+) [RHEA:12248]
Member: UDP-N-acetylglucosamine 1-carboxyvinyltransferase (EC 2.5.1.7). Genes: murA (GCM10012284_22240, A0A8J3BZP8), murA (GCM10012284_36940, A0A8J3C2C9)
  phosphoenolpyruvate + UDP-N-acetyl-alpha-D-glucosamine = UDP-N-acetyl-3-O-(1-carboxyvinyl)-alpha-D-glucosamine + phosphate [RHEA:18681]
Member: UDP-N-acetylmuramate--L-alanine ligase (EC 6.3.2.8). Genes: murC (GCM10012284_00550, A0A8J3FM65)
  UDP-N-acetyl-alpha-D-muramate + L-alanine + ATP = UDP-N-acetyl-alpha-D-muramoyl-L-alanine + ADP + phosphate + H(+) [RHEA:23372]
Member: UDP-N-acetylmuramoyl-L-alanyl-D-glutamate--2,6-diaminopimelate ligase (EC 6.3.2.13). Genes: murE (GCM10012284_00500, A0A8J3FKZ8)
  UDP-N-acetyl-alpha-D-muramoyl-L-alanyl-D-glutamate + meso-2,6-diaminopimelate + ATP = UDP-N-acetyl-alpha-D-muramoyl-L-alanyl-gamma-D-glutamyl-meso-2,6-diaminopimelate + ADP + phosphate + H(+) [RHEA:23676]
Member: UDP-N-acetylmuramoyl-tripeptide--D-alanyl-D-alanine ligase (EC 6.3.2.10). Genes: murF (GCM10012284_00510, A0A8J3BW06)
  D-alanyl-D-alanine + UDP-N-acetyl-alpha-D-muramoyl-L-alanyl-gamma-D-glutamyl-meso-2,6-diaminopimelate + ATP = UDP-N-acetyl-alpha-D-muramoyl-L-alanyl-gamma-D-glutamyl-meso-2,6-diaminopimeloyl-D-alanyl-D-alanine + ADP + phosphate + H(+) [RHEA:28374]
Member: phospho-N-acetylmuramoyl-pentapeptide-transferase (EC 2.7.8.13). Genes: mraY (GCM10012284_00520, A0A8J3BUL8)
  UDP-N-acetyl-alpha-D-muramoyl-L-alanyl-gamma-D-glutamyl-meso-2,6-diaminopimeloyl-D-alanyl-D-alanine + di-trans,octa-cis-undecaprenyl phosphate = di-trans,octa-cis-undecaprenyl diphospho-N-acetyl-alpha-D-muramoyl-L-alanyl-D-glutamyl-meso-2,6-diaminopimeloyl-D-alanyl-D-alanine + UMP [RHEA:28386]
Member: undecaprenyldiphospho-muramoylpentapeptide beta-N-acetylglucosaminyltransferase (EC 2.4.1.227). Genes: murG (GCM10012284_00540, A0A8J3FKE4)
  di-trans,octa-cis-undecaprenyl diphospho-N-acetyl-alpha-D-muramoyl-L-alanyl-D-glutamyl-meso-2,6-diaminopimeloyl-D-alanyl-D-alanine + UDP-N-acetyl-alpha-D-glucosamine = di-trans,octa-cis-undecaprenyl diphospho-[N-acetyl-alpha-D-glucosaminyl-(1->4)]-N-acetyl-alpha-D-muramoyl-L-alanyl-D-glutamyl-meso-2,6-diaminopimeloyl-D-alanyl-D-alanine + UDP + H(+) [RHEA:31227]
Member: lipid II isoglutaminyl synthase (glutamine-hydrolyzing) (EC 6.3.5.13); glutaminase (EC 3.5.1.2). Genes: gatD (GCM10012284_00430, A0A8J3BU98)
  beta-D-GlcNAc-(1->4)-Mur2Ac(oyl-L-Ala-gamma-D-Glu-L-Lys-D-Ala-D-Ala)-di-trans,octa-cis-undecaprenyl diphosphate + L-glutamine + ATP + H2O = beta-D-GlcNAc-(1->4)-Mur2Ac(oyl-L-Ala-D-isoglutaminyl-L-Lys-D-Ala-D-Ala)-di-trans,octa-cis-undecaprenyl diphosphate + L-glutamate + ADP + phosphate + H(+) [RHEA:57928]
  L-glutamine + H2O = L-glutamate + NH4(+) [RHEA:15889]
Member: lipid II isoglutaminyl synthase (glutamine-hydrolyzing) (EC 6.3.5.13). Genes: murT (GCM10012284_00440, A0A8J3BRC7)
  beta-D-GlcNAc-(1->4)-Mur2Ac(oyl-L-Ala-gamma-D-Glu-L-Lys-D-Ala-D-Ala)-di-trans,octa-cis-undecaprenyl diphosphate + L-glutamine + ATP + H2O = beta-D-GlcNAc-(1->4)-Mur2Ac(oyl-L-Ala-D-isoglutaminyl-L-Lys-D-Ala-D-Ala)-di-trans,octa-cis-undecaprenyl diphosphate + L-glutamate + ADP + phosphate + H(+) [RHEA:57928]
  beta-D-GlcNAc-(1->4)-Mur2Ac(oyl-L-Ala-gamma-D-Glu-L-Lys-D-Ala-D-Ala)-di-trans,octa-cis-undecaprenyl diphosphate + ATP = beta-D-GlcNAc-(1->4)-Mur2Ac(oyl-L-Ala-gamma-D-O-P-Glu-L-Lys-D-Ala-D-Ala)-di-trans,octa-cis-undecaprenyl diphosphate + ADP [RHEA:59488]
  beta-D-GlcNAc-(1->4)-Mur2Ac(oyl-L-Ala-gamma-D-O-P-Glu-L-Lys-D-Ala-D-Ala)-di-trans,octa-cis-undecaprenyl diphosphate + NH4(+) = beta-D-GlcNAc-(1->4)-Mur2Ac(oyl-L-Ala-D-isoglutaminyl-L-Lys-D-Ala-D-Ala)-di-trans,octa-cis-undecaprenyl diphosphate + phosphate + H(+) [RHEA:57932]
Member: UDP-N-acetyl-alpha-D-muramoyl-L-alanyl-L-glutamate epimerase (EC 5.1.1.23). Genes: murL (GCM10012284_02240, A0A8J3BRW5)
  UDP-N-acetyl-alpha-D-muramoyl-L-alanyl-L-glutamate + ATP + H2O = UDP-N-acetyl-alpha-D-muramoyl-L-alanyl-D-glutamate + AMP + diphosphate + H(+) [RHEA:58812]
Member: UDP-N-acetylmuramoyl-L-alanine--L-glutamate ligase (EC 6.3.2.53). Genes: murD (GCM10012284_02250, A0A8J3BVV1)
  UDP-N-acetyl-alpha-D-muramoyl-L-alanine + L-glutamate + ATP = UDP-N-acetyl-alpha-D-muramoyl-L-alanyl-L-glutamate + ADP + phosphate + H(+) [RHEA:58816]
Other members. Genes: GCM10012284_05470 (A0A8J3BW53), GCM10012284_21890 (A0A8J3BX40), GCM10012284_34670 (A0A8J3BZM9), GCM10012284_21900 (A0A8J3BZR4)
